Sulfur relay system - Neobacillus oceani
KEGG pathway noce04122
Organism: Neobacillus oceani (Prokaryotes > Bacteria > Bacilli > Neobacillus)
Projected from a reference pathway through KEGG orthologs, so not all of it need apply to this organism.
Only part of this genome's gene assignments is listed here.
Class: Genetic Information Processing > Folding, sorting and degradation

Ubiquitin and ubiquitin-like proteins (Ubls) are signalling messengers that control many cellular functions, such as cell proliferation, apoptosis, and DNA repair. It is suggested that Ub-protein modification evolved from prokaryotic sulfurtransfer systems. Molybdenum cofactor (Moco) and thiamin are sulfur-containing cofactors whose biosynthesis includes a key sulfur transfer step that uses unique sulfur carrier proteins, MoaD and ThiS. Ubiquitin, MoaD, and ThiS are all structurally related proteins whose C-termini are activated through adenylation by homologous E1-like enzymes. s2T biosynthesis may share similar chemistry with Moco and thiamin synthesis. In Saccharomyces cerevisiae, Urm1 and Uba4 function as part of a ubl protein conjugation system, though they have sequence homology to bacterial sulfur-transfer enzymes and the ability to function in sulfur transfer.

Genes:
* mnmA (V1499_15420): tRNA-uridine 2-sulfurtransferase [K00566; EC 2.8.1.13]
* thiI (V1499_16325): tRNA uracil 4-sulfurtransferase [K03151; EC 2.8.1.4]
* moaC (V1499_01415): cyclic pyranopterin monophosphate synthase [K03637; EC 4.6.1.17]
* moaA (V1499_05305): GTP 3',8-cyclase [K03639; EC 4.1.99.22]
